# Epithelial cell signaling in Helicobacter pylori infection - Helicobacter enhydrae
KEGG pathway het05120
Organism: Helicobacter enhydrae (Prokaryotes > Bacteria > Campylobacterota > Helicobacter)
Derived from the reference map by orthology, which does not show that the pathway is active here.
Class: Human Diseases > Infectious disease: bacterial

Genes
* BBW65_04235: protease [K08303; EC 3.4.-.-]
